# Glutathione metabolism - Gorilla gorilla gorilla (western lowland gorilla)
KEGG pathway ggo00480
Organism: Gorilla gorilla gorilla (western lowland gorilla) (Eukaryotes > Animals > Mammals > Primates)
Projected from a reference pathway through KEGG orthologs, so not all of it need apply to this organism.
Class: Metabolism > Metabolism of other amino acids

Glutathione biosynthesis, glutamate => glutathione (module M00118, complete in this genome):
1. L-Glutamate => gamma-L-Glutamyl-L-cysteine. ATP + L-Glutamate + L-Cysteine <=> ADP + Orthophosphate + gamma-L-Glutamyl-L-cysteine (R00894, EC 6.3.2.2). Catalysed by glutamate---cysteine ligase catalytic subunit: GCLC (101128718); glutamate---cysteine ligase regulatory subunit: GCLM (101129937).
2. gamma-L-Glutamyl-L-cysteine => Glutathione. ATP + gamma-L-Glutamyl-L-cysteine + Glycine <=> ADP + Orthophosphate + Glutathione (R00497, EC 6.3.2.3). Catalysed by glutathione synthase: GSS (101150232).

Further reactions:
* gamma-L-Glutamyl-L-cysteine => L-Cysteine + 5-Oxoproline. gamma-L-Glutamyl-L-cysteine <=> 5-Oxoproline + L-Cysteine (R02743, EC 4.3.2.9). Catalysed by gamma-glutamylcyclotransferase: GGCT (101138956).
* 5-Oxoproline => L-Glutamate. ATP + 5-Oxoproline + 2 H2O <=> ADP + Orthophosphate + L-Glutamate (R00251, EC 3.5.2.9). Catalysed by 5-oxoprolinase (ATP-hydrolysing): OPLAH (101132082).
* NADPH + Glutathione disulfide => NADP+ + Glutathione. 2 Glutathione + NADP+ <=> Glutathione disulfide + NADPH + H+ (R00115, EC 1.8.1.7). Catalysed by glutathione reductase (NADPH): GSR (101124863).
* Glutathione => Glutathione disulfide. Hydrogen peroxide + 2 Glutathione <=> Glutathione disulfide + 2 H2O (R00274, EC 1.11.1.9). Catalysed by glutathione peroxidase: GPX3 (101132915), GPX1 (101134540), GPX7 (101138634), GPX6 (101144834), GPX5 (101146165), GPX2 (101151407), GPX8 (109023911).
* Glutathione => Cys-Gly + L-Glutamate. Glutathione + H2O <=> Cys-Gly + L-Glutamate (R00494, EC 3.4.19.13). Catalysed by gamma-glutamyltranspeptidase / glutathione hydrolase: GGT6 (101128696), GGT7 (101148798); gamma-glutamyltranspeptidase / glutathione hydrolase / leukotriene-C4 hydrolase: GGT1 (101133940), GGTLC2 (101149759), GGT5 (101152175), 109024570, 129523490, GGTLC2 (129523570), 129529621, 134756364, 134756365.
* Cys-Gly => Glycine + L-Cysteine. Cys-Gly + H2O <=> L-Cysteine + Glycine (R00899, EC 3.4.11.1, 3.4.11.2). Catalysed by aminopeptidase N: ANPEP (101149005); cytosol aminopeptidase: LAP3 (101126256).
* Glutathione + L-Amino acid => (5-L-Glutamyl)-L-amino acid + Cys-Gly. Glutathione + L-Amino acid <=> Cys-Gly + (5-L-Glutamyl)-L-amino acid (R01262, EC 2.3.2.2). Catalysed by gamma-glutamyltranspeptidase / glutathione hydrolase: GGT6, GGT7; gamma-glutamyltranspeptidase / glutathione hydrolase / leukotriene-C4 hydrolase: GGT1, GGTLC2, GGT5, 109024570, 129523490, 129529621, 134756364, 134756365.
* (5-L-Glutamyl)-L-amino acid <=> 5-Oxoproline + L-Amino acid (R03749, EC 4.3.2.9). Catalysed by gamma-glutamylcyclotransferase: GGCT.
* Glutathione => Glutathione disulfide. Insulin + 2 Glutathione <=> Reduced insulin + Glutathione disulfide (R02824, EC 1.8.4.2). Catalysed by protein-disulfide reductase (glutathione): TXNDC12 (101134035).
* Glutathione => Glutathione disulfide. Lipid hydroperoxide + 2 Glutathione <=> Lipid + Glutathione disulfide + 2 H2O (R03167, EC 1.11.1.12). Catalysed by phospholipid-hydroperoxide glutathione peroxidase: GPX4 (129528812).
* RX + Glutathione => R-S-Glutathione. RX + Glutathione <=> Halide + R-S-Glutathione (R03522, EC 2.5.1.18). Catalysed by glutathione S-transferase: MGST3 (101123790), GSTM2 (101127551), GSTM4 (101128395), GSTM3 (101128753), GSTM1 (101129341), GSTM5 (101130552), 101132221, MGST2 (101137199), 101138588, 101143444, MGST1 (101144905), GSTO1 (101146214), GSTT2B (101146886), GSTO2 (101147042), 101148081, 101148684, 101148812, 101149517, 101151677, 101152035, 101152643, 101153366, GSTA4 (101153728), 109024512, 109027180, 115934984; prostaglandin-H2 D-isomerase / glutathione transferase: HPGDS (101123835); glutathione S-transferase kappa 1: GSTK1 (101151695); glutathione S-transferase P: GSTP1 (101141693); glutathione transferase: LANCL1 (101128776).
* R-S-Glutathione => R-S-Cysteinylglycine + L-Glutamate. R-S-Glutathione + H2O <=> R-S-Cysteinylglycine + L-Glutamate (R03916, EC 2.3.2.2). Catalysed by gamma-glutamyltranspeptidase / glutathione hydrolase: GGT6, GGT7; gamma-glutamyltranspeptidase / glutathione hydrolase / leukotriene-C4 hydrolase: GGT1, GGTLC2, GGT5, 109024570, 129523490, 129529621, 134756364, 134756365.
* R-S-Cysteinylglycine => S-Substituted L-cysteine + Glycine. R-S-Cysteinylglycine + H2O <=> S-Substituted L-cysteine + Glycine (R04951, EC 3.4.11.1, 3.4.11.2). Catalysed by aminopeptidase N: ANPEP; cytosol aminopeptidase: LAP3.
* S-Substituted L-cysteine + Acetyl-CoA => S-Substituted N-acetyl-L-cysteine. Acetyl-CoA + S-Substituted L-cysteine <=> CoA + S-Substituted N-acetyl-L-cysteine (R04950, EC 2.3.1.80). Catalysed by N-acetyltransferase 8: 101133830, NAT8 (109025735).
* Glutathione => Glutathione disulfide. Protein dithiol + Glutathione disulfide <=> Protein disulfide + 2 Glutathione (R03915, EC 1.8.4.2). Catalysed by protein-disulfide reductase (glutathione): TXNDC12.
* Glutathione <=> Cys-Gly + 5-Oxoproline (R11861, EC 4.3.2.7). Catalysed by glutathione-specific gamma-glutamylcyclotransferase: CHAC1 (101124065), CHAC2 (101129842).
* Glutathione => Glutathione disulfide. 2 Glutathione + ROOH <=> Glutathione disulfide + H2O + ROH (R12578, EC 1.11.1.27). Catalysed by peroxiredoxin 6: PRDX6 (101139252).
* Spermidine => Spermine. S-Adenosylmethioninamine + Spermidine <=> 5'-Methylthioadenosine + Spermine (R02869, EC 2.5.1.22). Catalysed by spermine synthase: SMS (101136287).
* Tryparedoxin => Tryparedoxin disulfide. 2'-Deoxyribonucleoside diphosphate + Tryparedoxin disulfide + H2O <=> Ribonucleoside diphosphate + Tryparedoxin (R08363, EC 1.17.4.1). Catalysed by ribonucleoside-diphosphate reductase subunit M1: RRM1 (101129602); ribonucleoside-diphosphate reductase subunit M2: RRM2 (101128993), RRM2B (101133309).
* Trypanothione => Trypanothione disulfide. 2'-Deoxyribonucleoside diphosphate + Trypanothione disulfide + H2O <=> Ribonucleoside diphosphate + Trypanothione (R08364, EC 1.17.4.1). Catalysed by ribonucleoside-diphosphate reductase subunit M1: RRM1; ribonucleoside-diphosphate reductase subunit M2: RRM2, RRM2B.
* NADP+ => NADPH. Isocitrate + NADP+ <=> 2-Oxoglutarate + CO2 + NADPH + H+ (R00267, EC 1.1.1.42). Catalysed by isocitrate dehydrogenase: IDH1 (101150530), IDH2 (101151172).
* NADP+ => NADPH. 6-Phospho-D-gluconate + NADP+ <=> D-Ribulose 5-phosphate + CO2 + NADPH + H+ (R01528, EC 1.1.1.44). Catalysed by 6-phosphogluconate dehydrogenase: PGD (101151718).
* NADP+ => NADPH. beta-D-Glucose 6-phosphate + NADP+ <=> D-Glucono-1,5-lactone 6-phosphate + NADPH + H+ (R02736, EC 1.1.1.363, 1.1.1.49). Catalysed by glucose-6-phosphate 1-dehydrogenase: G6PD (101145237).
* L-Ornithine => Putrescine. L-Ornithine <=> Putrescine + CO2 (R00670, EC 4.1.1.17). Catalysed by ornithine decarboxylase: ODC1 (101128406).
* Putrescine => Spermidine. S-Adenosylmethioninamine + Putrescine <=> 5'-Methylthioadenosine + Spermidine (R01920, EC 2.5.1.16). Catalysed by spermidine synthase: SRM (101127299), 101146844.
* Cadaverine => Aminopropylcadaverine. S-Adenosylmethioninamine + Cadaverine <=> 5'-Methylthioadenosine + Aminopropylcadaverine (R08359, EC 2.5.1.16). Catalysed by spermidine synthase: SRM, 101146844.

Compounds on the reference map, across all species:
NADPH; NADP+; Acetyl-CoA; L-Glutamate; Glycine; Glutathione; Ascorbate; L-Ornithine; L-Cysteine; Glutathione disulfide; Putrescine; L-Amino acid; Spermidine; gamma-L-Glutamyl-L-cysteine; Spermine; RX; Cys-Gly; Cadaverine; 5-Oxoproline; Trypanothione; R-S-Glutathione; Trypanothione disulfide; Bis-gamma-glutamylcystine; (5-L-Glutamyl)-L-amino acid; Dehydroascorbate; S-Substituted L-cysteine; S-Substituted N-acetyl-L-cysteine; R-S-Cysteinylglycine; Glutathionylspermidine; Glutathionylspermine; Bis(glutathionyl)spermine; Bis(glutathionyl)spermine disulfide; Aminopropylcadaverine; Glutathionylaminopropylcadaverine; Homotrypanothione; Homotrypanothione disulfide; Tryparedoxin; Tryparedoxin disulfide

Modules complete in this genome:
* Glutathione biosynthesis, glutamate => glutathione (M00118)

Related pathways:
* Arginine biosynthesis; Alanine, aspartate and glutamate metabolism; Cysteine and methionine metabolism; Taurine and hypotaurine metabolism
